A KEGG organism pathway
Organism: Ornithorhynchus anatinus (platypus) (Eukaryotes > Animals > Mammals > Monotremata)
Derived from the reference map by orthology, which does not show that the pathway is active here.

Interactions and regulation (reference wiring, genes placed by orthology):
  Key: -> activation, -| inhibition, => induced expression, =| repressed expression, --- binding, -+- dissociation, ..> indirect effect, -/- lost interaction, ... state change.
  D-Fructose -> PIK3R5 group (PIK3R5, PIK3R2, PIK3R3, PIK3CB, PIK3CA, PIK3CG, 100084726 [PIK3R1_2_3])
  PIK3R5 group -> Phosphatidylinositol-3,4,5-trisphosphate
  Phosphatidylinositol-3,4,5-trisphosphate -> AKT3/AKT1
  AKT3/AKT1 -> 100093462 [SLC2A5] (indirect effect)

Genes:
  AMY2A (100078561): amylase, alpha 2A (pancreatic) [K01176; EC 3.2.1.1]
  LCT (100084941): lactase [K01229; EC 3.2.1.108, 3.2.1.62]
  100093611: maltase-glucoamylase [K12047; EC 3.2.1.20, 3.2.1.3]
  SI (100681776): sucrase-isomaltase (alpha-glucosidase) [K01203; EC 3.2.1.48, 3.2.1.10]
  SLC5A1 (100073555): sodium/glucose cotransporter 1-like [K14158]
  ATP1B1 (100083662): sodium/potassium-transporting ATPase subunit beta-1-like [K01540]
  ATP1B3 (100078595): sodium/potassium-transporting ATPase subunit beta-3-like [K01540]
  ATP1B4 (100079079): protein ATP1B4-like [K01540]
  SLC2A2 (100086793): solute carrier family 2 [K07593]
  HKDC1 (100088018): hexokinase domain containing 1 [K00844; EC 2.7.1.1]
  HK1 (100085443): hexokinase 1 [K00844; EC 2.7.1.1]
  G6PC2 (100083297): glucose-6-phosphatase 2-like [K01084; EC 3.1.3.9]
  100093462: solute carrier family 2 [K08143]
  PIK3R5 (100084050): phosphoinositide 3-kinase regulatory subunit 5-like [K02649]
  PIK3R2 (100080187): phosphoinositide-3-kinase, regulatory subunit 2 (beta) [K02649]
  100084726: phosphatidylinositol 3-kinase regulatory subunit alpha-like [K02649]
  PIK3R3 (100082075): phosphatidylinositol 3-kinase regulatory subunit gamma-like [K02649]
  PIK3CB (100086270): phosphatidylinositol-4,5-bisphosphate 3-kinase, catalytic subunit beta [K00922; EC 2.7.1.153]
  PIK3CA (100073788): phosphatidylinositol-4 [K00922; EC 2.7.1.153]
  PIK3CG (100078046): phosphatidylinositol-4 [K00922; EC 2.7.1.153]
  AKT3 (100083320): RAC-gamma serine/threonine-protein kinase-like [K04456; EC 2.7.11.1]
  AKT1 (100081473): RAC-alpha serine/threonine-protein kinase-like [K04456; EC 2.7.11.1]

Name of this pathway: Carbohydrate digestion and absorption - Ornithorhynchus anatinus (platypus)
KEGG pathway oaa04973
Class: Organismal Systems > Digestive system

Dietary carbohydrate in humans and omnivorous animals is a major nutrient. The carbohydrates that we ingest vary from the lactose in milk to complex carbohydrates. These carbohydrates are digested to monosaccharides, mostly glucose, galactose and fructose, prior to absorption in the small intestine. Glucose and galactose are initially transported into the enterocyte by SGLT1 located in the apical brush border membrane and then exit through the basolateral membrane by either GLUT2 or exocytosis. In a new model of intestinal glucose absorption, transport by SGLT1 induces rapid insertion and activation of GLUT2 in the brush border membrane by a PKC betaII-dependent mechanism. Moreover, trafficking of apical GLUT2 is rapidly up-regulated by glucose and artificial sweeteners, which act through T1R2 + T1R3/alpha-gustducin to activate PLC-beta2 and PKC-beta II. Fructose is transported separately by the brush border GLUT5 and then released out of the enterocyte into the blood by GLUT2.
